Tetrahydrofolate biosynthesis in Candidatus Photodesmus katoptron Akat1

Class: Cofactor biosynthesis. Proteins placed by automatic annotation (unreviewed entries).

Sub-pathway: 2-amino-4-hydroxy-6-hydroxymethyl-7,8-dihydropteridine diphosphate from 7,8-dihydroneopterin triphosphate
Step 3 of 4: dihydroneopterin aldolase (EC 4.1.2.25); 7,8-dihydroneopterin epimerase (EC 5.1.99.8). Genes: folB (O1U_0216, S3E0R9)
  7,8-dihydroneopterin = 6-hydroxymethyl-7,8-dihydropterin + glycolaldehyde [RHEA:10540]
  7,8-dihydroneopterin = 7,8-dihydromonapterin [RHEA:45328]

Sub-pathway: 7,8-dihydrofolate from 2-amino-4-hydroxy-6-hydroxymethyl-7,8-dihydropteridine diphosphate and 4-aminobenzoate
Step 1 of 2: dihydropteroate synthase (EC 2.5.1.15). Genes: O1U_0290 (S3EI31)
  (7,8-dihydropterin-6-yl)methyl diphosphate + 4-aminobenzoate = 7,8-dihydropteroate + diphosphate [RHEA:19949]
Step 2 of 2: tetrahydrofolate synthase (EC 6.3.2.17); dihydrofolate synthase (EC 6.3.2.12). Genes: folC (O1U_0742, S3DJW3)
  (6S)-5,6,7,8-tetrahydrofolyl-(gamma-L-Glu)(n) + L-glutamate + ATP = (6S)-5,6,7,8-tetrahydrofolyl-(gamma-L-Glu)(n+1) + ADP + phosphate + H(+) [RHEA:10580]
  7,8-dihydropteroate + L-glutamate + ATP = 7,8-dihydrofolate + ADP + phosphate + H(+) [RHEA:23584]
  (6R)-5,10-methylenetetrahydrofolyl-(gamma-L-Glu)(n) + L-glutamate + ATP = (6R)-5,10-methylenetetrahydrofolyl-(gamma-L-Glu)(n+1) + ADP + phosphate + H(+) [RHEA:51912]
  10-formyltetrahydrofolyl-(gamma-L-Glu)(n) + L-glutamate + ATP = 10-formyltetrahydrofolyl-(gamma-L-Glu)(n+1) + ADP + phosphate + H(+) [RHEA:51904]

Sub-pathway: 5,6,7,8-tetrahydrofolate from 7,8-dihydrofolate
Step 1 of 1: dihydrofolate reductase (EC 1.5.1.3). Genes: O1U_0569 (S3DJF3)
  (6S)-5,6,7,8-tetrahydrofolate + NADP(+) = 7,8-dihydrofolate + NADPH + H(+) [RHEA:15009]

Not placed at a step:
Other members. Genes: folK (O1U_0748, S3DIA9)
